Organism: Schrenkiella parvula
Source: MapMan bin assignment (PLAZA 5.0)

Genes assigned to this bin (3):
- Sp4g19940
- Sp6g29010
- Sp7g02080

MapMan bin: Cell wall organisation > hemicellulose > arabinogalactan > biosynthesis > beta-1,6-glucuronosyltransferase
Identifier: 21.2.5.1.3
Parent bin: Cell wall organisation > hemicellulose > arabinogalactan > biosynthesis
